Organism: Quercus lobata
Source: MapMan bin assignment (PLAZA 5.0)

Component KNOLLE (1):
SYP111

Component NPSN11 (2):
- LOC115972189 (novel plant SNARE 11-like)
- QL12p008322

Component SYP71 (2):
- QL07p044780
- QL04p054154

Component VAMP721/VAMP722 (3):
LOC115995044, LOC115968313, VAMP724

MapMan bin: Cell cycle organisation > cytokinesis > cell-plate formation > SNARE cell-plate vesicle fusion complex
Identifier: 13.4.2.3
Parent bin: Cell cycle organisation > cytokinesis > cell-plate formation
Child terms with annotated genes: Cell cycle organisation > cytokinesis > cell-plate formation > SNARE cell-plate vesicle fusion complex > Qa-SNARE component KNOLLE (1); Cell cycle organisation > cytokinesis > cell-plate formation > SNARE cell-plate vesicle fusion complex > Qb-SNARE component NPSN11 (2); Cell cycle organisation > cytokinesis > cell-plate formation > SNARE cell-plate vesicle fusion complex > Qc-SNARE component SYP71 (2); Cell cycle organisation > cytokinesis > cell-plate formation > SNARE cell-plate vesicle fusion complex > R-SNARE component VAMP721/VAMP722 (3)
